Biotin metabolism - Bradyrhizobium daqingense
KEGG pathway bdg00780
Organism: Bradyrhizobium daqingense (Prokaryotes > Bacteria > Alphaproteobacteria > Bradyrhizobium)
Genes are placed on KEGG's reference pathway by orthology. The organism may not use every step.
Only part of this genome's gene assignments is listed here.
Class: Metabolism > Metabolism of cofactors and vitamins

Biotin (vitamin H or vitamin B7) is the essential cofactor of biotin-dependent carboxylases, such as pyruvate carboxylase and acetyl-CoA carboxylase. Mammals cannot synthesize biotin, while in bacteria, fungi, and plants it is synthesized from pimelate thioester through different pathways. In E. coli and many organisms, pimelate thioester is derived from malonyl-ACP. The pathway starts with the methylation to malonyl-ACP methyl ester, followed by the fatty acid chain elongation cycle to form pimeloyl-ACP methyl ester, which is then demethylated to form pimeloyl-ACP. Pimeloyl-ACP is converted to biotin through the final four steps in the biotin bicyclic ring assembly, which are conserved among biotin-producing organisms. In B. subtilis, biotin is derived from pimeloyl-ACP formed by oxidative cleavage of long-chain acyl-ACPs. Some bacteria synthesize biotin from pimeloyl-CoA derived from pimelate. Biotin is covalently attached to biotin-dependent carboxylase by biotin protein ligase, also known as holocarboxylase synthase in mammals, to form an active holocarboxylase. After degradation of the biotinylated carboxylase into biocytin, it is further degraded by biotinidase to release free biotin, which is recycled in holocarboxylase synthesis. Biotin is catabolized by beta-oxidation of the valeric acid side chain or oxidation of sulfur in the heterocyclic ring.

Biotin biosynthesis, pimeloyl-ACP/CoA => biotin (module M00123, complete in this genome)
1) Pimeloyl-[acyl-carrier protein] => 8-Amino-7-oxononanoate. Pimeloyl-[acyl-carrier protein] + L-Alanine <=> 8-Amino-7-oxononanoate + Acyl-carrier protein + CO2 (R10124, EC 2.3.1.47). Catalysed by 8-amino-7-oxononanoate synthase: LPJ38_35620.
2) New starting compound: Pimeloyl-CoA => 8-Amino-7-oxononanoate. Pimeloyl-CoA + L-Alanine <=> 8-Amino-7-oxononanoate + CoA + CO2 (R03210, EC 2.3.1.47). Catalysed by 8-amino-7-oxononanoate synthase: LPJ38_35620.
3) 8-Amino-7-oxononanoate => 7,8-Diaminononanoate. Reaction R03231.
4) 7,8-Diaminononanoate => Dethiobiotin. ATP + 7,8-Diaminononanoate + CO2 <=> ADP + Orthophosphate + Dethiobiotin (R03182, EC 6.3.3.3). Catalysed by dethiobiotin synthetase: bioD (LPJ38_35615).
5) Dethiobiotin => Biotin. Dethiobiotin + Sulfur donor + 2 S-Adenosyl-L-methionine + 2 e- + 2 H+ <=> Biotin + 2 L-Methionine + 2 5'-Deoxyadenosine (R01078, EC 2.8.1.6). Catalysed by biotin synthase: bioB (LPJ38_18720), bioB (LPJ38_35630).

Pimeloyl-ACP biosynthesis, BioC-BioH pathway, malonyl-ACP => pimeloyl-ACP (module M00572, partly present)
1) Malonyl-[acyl-carrier protein] => Malonyl-[acp] methyl ester. Reaction R09543.
2) Malonyl-[acp] methyl ester => 3-Ketoglutaryl-[acp] methyl ester. Malonyl-[acp] methyl ester + Malonyl-[acyl-carrier protein] <=> 3-Ketoglutaryl-[acp] methyl ester + CO2 + Acyl-carrier protein (R10115, EC 2.3.1.41). Catalysed by 3-oxoacyl-[acyl-carrier-protein] synthase I: fabB (LPJ38_03650).
3) 3-Ketoglutaryl-[acp] methyl ester => 3-Hydroxyglutaryl-[acp] methyl ester. 3-Ketoglutaryl-[acp] methyl ester + NADPH + H+ <=> 3-Hydroxyglutaryl-[acp] methyl ester + NADP+ (R10116, EC 1.1.1.100). Catalysed by 3-oxoacyl-[acyl-carrier protein] reductase: LPJ38_00845, LPJ38_18100, fabG (LPJ38_22415), LPJ38_31890.
4) 3-Hydroxyglutaryl-[acp] methyl ester => Enoylglutaryl-[acp] methyl ester. Reaction R10117.
5) Enoylglutaryl-[acp] methyl ester => Glutaryl-[acp] methyl ester. Enoylglutaryl-[acp] methyl ester + NADPH + H+ <=> Glutaryl-[acp] methyl ester + NADP+ (R10118, EC 1.3.1.10). Catalysed by enoyl-[acyl-carrier protein] reductase I: fabI (LPJ38_03645), fabI (LPJ38_16075), fabI (LPJ38_20525).
6) Glutaryl-[acp] methyl ester => 3-Ketopimeloyl-[acp] methyl ester. Glutaryl-[acp] methyl ester + Malonyl-[acyl-carrier protein] <=> 3-Ketopimeloyl-[acp] methyl ester + CO2 + Acyl-carrier protein (R10119, EC 2.3.1.41). Catalysed by 3-oxoacyl-[acyl-carrier-protein] synthase I: fabB.
7) 3-Ketopimeloyl-[acp] methyl ester => 3-Hydroxypimeloyl-[acp] methyl ester. 3-Ketopimeloyl-[acp] methyl ester + NADPH + H+ <=> 3-Hydroxypimeloyl-[acp] methyl ester + NADP+ (R10120, EC 1.1.1.100). Catalysed by 3-oxoacyl-[acyl-carrier protein] reductase: LPJ38_00845, LPJ38_18100, fabG, LPJ38_31890.
8) 3-Hydroxypimeloyl-[acp] methyl ester => Enoylpimeloyl-[acp] methyl ester. Reaction R10121.
9) Enoylpimeloyl-[acp] methyl ester => Pimeloyl-[acyl-carrier protein] methyl ester. Enoylpimeloyl-[acp] methyl ester + NADPH + H+ <=> Pimeloyl-[acyl-carrier protein] methyl ester + NADP+ (R10122, EC 1.3.1.10). Catalysed by enoyl-[acyl-carrier protein] reductase I: fabI.
10) Pimeloyl-[acyl-carrier protein] methyl ester => Pimeloyl-[acyl-carrier protein]. Reaction R09725.

Further reactions
- 8-Amino-7-(carboxyamino)nonanoate => Dethiobiotin. 8-Amino-7-(carboxyamino)nonanoate + ATP <=> Dethiobiotin + ADP + Orthophosphate (R12934, EC 6.3.3.3). Catalysed by dethiobiotin synthetase: bioD.

Modules complete in this genome
- Biotin biosynthesis, pimeloyl-ACP/CoA => biotin (M00123)
